Organism: Vulpes vulpes. Proteins placed by automatic annotation (unreviewed entries).

Sub-pathway: pyridoxal 5'-phosphate from pyridoxine 5'-phosphate
Step 1 of 1: pyridoxal 5'-phosphate synthase (EC 1.4.3.5). Genes: PNPO (A0A3Q7RXS3)
  pyridoxine 5'-phosphate + O2 = pyridoxal 5'-phosphate + H2O2 [RHEA:15149]
  pyridoxamine 5'-phosphate + O2 + H2O = pyridoxal 5'-phosphate + H2O2 + NH4(+) [RHEA:15817]

Pathway: pyridoxal 5'-phosphate salvage (cofactor metabolism) in Vulpes vulpes.
